Organism: Triticum dicoccoides
Source: MapMan bin assignment (PLAZA 5.0)

Phospho-base N-methyltransferase (4):
LOC119268738, LOC119276678, LOC119349328, LOC119289765

Phosphotidyl-base N-methyltransferase (2):
- TRIDC6BG040620
- TRIDC6AG034080

CTP:phosphorylcholine cytidylyltransferase (3):
LOC119273609, LOC119316348, LOC119322562

Aminoalcohol phosphotransferase (4):
LOC119322749, LOC119337067, TRIDC6AG008890, TRIDC7AG020500

Choline homeostasis (18):
LOC119281515, TRIDC3BG041400, TRIDC1AG052510, TRIDC3BG048340, LOC119268606, TRIDC3BG048320, TRIDC1BG060060, LOC119327544, LOC119327553, TRIDC3BG018850, TRIDC3AG042430, TRIDC3AG032180, TRIDC3BG036710, TRIDC3BG048370, TRIDC3AG014350, TRIDC3BG048350, TRIDC3BG048380, TRIDC7BG059580

Acyl-CoA:lysophosphatidylcholine acyltransferase (2):
LOC119325671, LOC119317418

Cholinephosphotransferase (2):
TRIDC7BG045360 TRIDC7AG052820

MapMan bin: Lipid metabolism > glycerolipid biosynthesis > phosphatidylcholine
Identifier: 5.2.5
Parent bin: Lipid metabolism > glycerolipid biosynthesis
Child terms with annotated genes: Lipid metabolism > glycerolipid biosynthesis > phosphatidylcholine > phospho-base N-methyltransferase (4); Lipid metabolism > glycerolipid biosynthesis > phosphatidylcholine > phosphotidyl-base N-methyltransferase (2); Lipid metabolism > glycerolipid biosynthesis > phosphatidylcholine > CTP:phosphorylcholine cytidylyltransferase (3); Lipid metabolism > glycerolipid biosynthesis > phosphatidylcholine > aminoalcohol phosphotransferase (4); Lipid metabolism > glycerolipid biosynthesis > phosphatidylcholine > choline homeostasis (18); Lipid metabolism > glycerolipid biosynthesis > phosphatidylcholine > acyl-CoA:lysophosphatidylcholine acyltransferase (2); Lipid metabolism > glycerolipid biosynthesis > phosphatidylcholine > phosphatidylcholine:diacylglycerol cholinephosphotransferase (PDCT) (2)
